Organism: Hymenobacter aquaticus. Proteins placed by automatic annotation (unreviewed entries).

Sub-pathway: menaquinol from 1,4-dihydroxy-2-naphthoate
Step 1 of 2: 1,4-dihydroxy-2-naphthoate polyprenyltransferase (EC 2.5.1.74). Genes: menA (E5K00_00120, A0A4Z0Q1U4)
  an all-trans-polyprenyl diphosphate + 1,4-dihydroxy-2-naphthoate + H(+) = a 2-demethylmenaquinol + CO2 + diphosphate [RHEA:26478]
Step 2 of 2: demethylmenaquinone methyltransferase (EC 2.1.1.163). Genes: ubiE (E5K00_05395, A0A4Z0Q3Q2)
  a 2-demethylmenaquinol + S-adenosyl-L-methionine = a menaquinol + S-adenosyl-L-homocysteine + H(+) [RHEA:42640]

Not placed at a step:
Member: 2-succinyl-5-enolpyruvyl-6-hydroxy-3-cyclohexene-1-carboxylic-acid synthase (EC 2.2.1.9). Genes: menD (E5K00_00410, A0A4Z0Q2K2)
  isochorismate + 2-oxoglutarate + H(+) = 5-enolpyruvoyl-6-hydroxy-2-succinyl-cyclohex-3-ene-1-carboxylate + CO2 [RHEA:25593]
Member: 1,4-dihydroxy-2-naphthoyl-CoA synthase (EC 4.1.3.36). Genes: menB (E5K00_00405, A0A4Z0Q0Z3)
  2-succinylbenzoyl-CoA + H(+) = 1,4-dihydroxy-2-naphthoyl-CoA + H2O [RHEA:26562]

Pathway: menaquinone biosynthesis (quinol/quinone metabolism) in Hymenobacter aquaticus.
